# Sesquiterpenoid and triterpenoid biosynthesis - Paraburkholderia acidisoli
KEGG pathway pacs00909
Organism: Paraburkholderia acidisoli (Prokaryotes > Bacteria > Betaproteobacteria > Paraburkholderia)
Derived from the reference map by orthology, which does not show that the pathway is active here.
Class: Metabolism > Metabolism of terpenoids and polyketides

## Reactions
- trans,trans-Farnesyl diphosphate => Presqualene diphosphate. 2 trans,trans-Farnesyl diphosphate <=> Diphosphate + Presqualene diphosphate (R00702, EC 2.5.1.21). Catalysed by farnesyl-diphosphate farnesyltransferase: FAZ98_22175.
- Presqualene diphosphate => Squalene. Presqualene diphosphate + NADPH + H+ <=> Diphosphate + Squalene + NADP+ (R02872, EC 2.5.1.21). Catalysed by farnesyl-diphosphate farnesyltransferase: FAZ98_22175.
- Squalene <=> Diploptene (R07322, EC 5.4.99.17). Catalysed by squalene-hopene/tetraprenyl-beta-curcumene cyclase: shc (FAZ98_17480), shc (FAZ98_18980).
- Squalene => Diplopterol. Squalene + H2O <=> Diplopterol (R07323, EC 4.2.1.129). Catalysed by squalene-hopene/tetraprenyl-beta-curcumene cyclase: shc.
